Integrated stress response (ISR) signaling pathway - Commensalibacter melissae ESL0284
KEGG pathway comm04156
Organism: Commensalibacter melissae ESL0284 (Prokaryotes > Bacteria > Alphaproteobacteria > Commensalibacter)
Genes are placed on KEGG's reference pathway by orthology. The organism may not use every step.
Class: Cellular Processes > Cell growth and death

## Genes
* htpG (GN303_04125): molecular chaperone HtpG [K04079]
* GN303_00810: tRNA-Met [K14230]
* GN303_01005: tRNA-Met [K14230]
* GN303_01055: tRNA-Met [K14230]
* GN303_01345: tRNA-Met [K14230]
* GN303_02590: tRNA-Ile [K14230]
* GN303_07775: tRNA-Met [K14230]
* dnaK (GN303_00010): molecular chaperone DnaK [K04043]
* groL (GN303_05595): chaperonin GroEL [K04077; EC 5.6.1.7]
